Organism: Thermocaproicibacter melissae MDTJ8, genome GCF_024498295.1 (Clostridia); 10 of 11 orthologous groups of one pathway present.

- PrsA, Phosphoribosylpyrophosphate synthetase (COG0462; EC 2.7.6.1): NOG13_RS08000 (WP_283110042.1, 318 aa)
- HisG, ATP phosphoribosyltransferase (COG0040; EC 2.4.2.17): NOG13_RS03875 (WP_283110963.1, 212 aa)
- HisI2, Phosphoribosyl-ATP pyrophosphohydrolase (COG0140; EC 3.6.1.31): NOG13_RS03845 (WP_283110957.1, 108 aa)
- HisI1, Phosphoribosyl-AMP cyclohydrolase (COG0139; EC 3.5.4.19): NOG13_RS03850 (WP_283110958.1, 117 aa)
- HisA, Phosphoribosylformimino-5-aminoimidazole carboxamide ribonucleotide (ProFAR) isomerase (COG0106; EC 5.3.1.16): NOG13_RS03855 (WP_283110959.1, 244 aa)
- HisF, Imidazole glycerol-phosphate, synthase subunit (COG0107; EC 4.3.2.10): NOG13_RS02705 (WP_283110757.1, 253 aa)
- HisH, Imidazole glycerol-phosphate synthase, glutamine amidotransferase subunit (COG0118; EC 4.3.2.10): NOG13_RS02700 (WP_283110756.1, 207 aa)
- HisB2, Imidazole glycerol-phosphate dehydratase (COG0131; EC 4.2.1.19): NOG13_RS03860 (WP_283110960.1, 191 aa)
- HIS2, Histidinol phosphatase, PHP family (COG1387; EC 3.1.3.15): NOG13_RS03485 (WP_283110891.1, 270 aa), NOG13_RS08705 (WP_283110163.1, 258 aa), NOG13_RS09340 (WP_283110270.1, 141 aa)
- HisD, Histidinol dehydrogenase (COG0141; EC 1.1.1.23): NOG13_RS03870 (WP_283110962.1, 426 aa)
Not found in this genome: HisB1/GmhB (COG0241)

Pathway or system: Histidine biosynthesis.
